MapMan bin: Cellular respiration > oxidative phosphorylation > cytochrome c > CCM cytochrome c maturation system (system I) > heme chaperone (CcmE)
Species: Elaeis guineensis
Database: MapMan bin assignment (PLAZA 5.0)
Identifier: 2.4.4.2.2
Parent bin: Cellular respiration > oxidative phosphorylation > cytochrome c > CCM cytochrome c maturation system (system I)

Genes assigned to this bin (1):
- p5.00_sc00699_p0002
